# Predicted complex AGO2-DICER1-TARBP2
Organism: Homo sapiens
Complex Portal accession: CPX-14054

Components:
TARBP2 (RISC-loading complex subunit TARBP2, UniProt Q15633)
AGO2 (Protein argonaute-2, UniProt Q9UKV8)
DICER1 (Endoribonuclease Dicer, UniProt Q9UPY3)

hu.MAP: huMAP3_07613.1
Evidence: machine learning method evidence used in automatic assertion (ECO:0008004)